AMP biosynthesis via salvage pathway in Pontibacter mangrovi

Class: Purine metabolism. Proteins placed by automatic annotation (unreviewed entries).

Sub-pathway: AMP from ADP
Step 1 of 1: adenylate kinase (EC 2.7.4.3). Genes: adk (FJM65_13105, A0A501W8S2)
  AMP + ATP = 2 ADP [RHEA:12973]
